L-glutamate biosynthesis via GLT pathway in Hanseniaspora guilliermondii

Class: Amino-acid biosynthesis. Proteins placed by automatic annotation (unreviewed entries).

Sub-pathway: L-glutamate from 2-oxoglutarate and L-glutamine (NAD(+) route)
Step 1 of 1: glutamate synthase (NADH) (EC 1.4.1.14). Genes: HGUI_03870 (A0A1L0CRI8)
  2 L-glutamate + NAD(+) = L-glutamine + 2-oxoglutarate + NADH + H(+) [RHEA:13753]
